# Homologous recombination - Rhinolophus ferrumequinum (greater horseshoe bat)
KEGG pathway rfq03440
Organism: Rhinolophus ferrumequinum (greater horseshoe bat) (Eukaryotes > Animals > Mammals > Chiroptera)
Derived from the reference map by orthology, which does not show that the pathway is active here.
Class: Genetic Information Processing > Replication and repair

Homologous recombination (HR) is essential for the accurate repair of DNA double-strand breaks (DSBs), potentially lethal lesions. HR takes place in the late S-G2 phase of the cell cycle and involves the generation of a single-stranded region of DNA, followed by strand invasion, formation of a Holliday junction, DNA synthesis using the intact strand as a template, branch migration and resolution. It is investigated that RecA/Rad51 family proteins play a central role. The breast cancer susceptibility protein Brca2 and the RecQ helicase BLM (Bloom syndrome mutated) are tumor suppressors that maintain genome integrity, at least in part, through HR.

## Interactions and regulation (reference wiring, genes placed by orthology)
- ATM phosphorylates BRCA1.
- BRCA1 binds BRIP1, BARD1, RBBP8, PALB2 and ABRAXAS1.
- BRCA1 is linked to BRCA2 and SEM1/117026307 [SHFM1] (relation type not given).
- RBBP8 binds MRE11.
- BRIP1 binds TOPBP1.
- BRCA2 binds SEM1/117026307 [SHFM1].
- PALB2 binds BRCA2.
- RAD50 binds MRE11 and RBBP8.
- RAD50 is linked to NBN (relation type not given).
- BABAM1 binds BABAM2, BRCC3 and ABRAXAS1.
- BABAM1 is linked to UIMC1 (relation type not given).
- SYCP3 inhibits BRCA2.

## Genes
- PNPT1 (117033032): polyribonucleotide nucleotidyltransferase 1, mitochondrial isoform X1 [K00962; EC 2.7.7.8]
- 117033399: LOW QUALITY PROTEIN: cyclin-dependent kinase 1-like [K02087; EC 2.7.11.22, 2.7.11.23]
- CDK1 (117036470): cyclin-dependent kinase 1 [K02087; EC 2.7.11.22, 2.7.11.23]
- CDK2 (117029388): cyclin-dependent kinase 2 isoform X1 [K02206; EC 2.7.11.22]
- MCM5 (117029452): DNA replication licensing factor MCM5 [K02209; EC 5.6.2.3]
- MCM7 (117025110): DNA replication licensing factor MCM7 isoform X1 [K02210; EC 5.6.2.3]
- MCM4 (117034115): DNA replication licensing factor MCM4 [K02212; EC 5.6.2.3]
- CHEK1 (117017223): serine/threonine-protein kinase Chk1 [K02216; EC 2.7.11.1]
- POLD1 (117035602): DNA polymerase delta catalytic subunit [K02327; EC 2.7.7.7]
- POLD2 (117012404): DNA polymerase delta subunit 2 [K02328]
- MCM2 (117011843): DNA replication licensing factor MCM2 [K02540; EC 5.6.2.3]
- MCM3 (117020726): DNA replication licensing factor MCM3 isoform X1 [K02541; EC 5.6.2.3]
- MCM6 (117026257): DNA replication licensing factor MCM6 [K02542; EC 5.6.2.3]
- RAD1 (117025180): cell cycle checkpoint protein RAD1 isoform X1 [K02830; EC 3.1.11.2]
- SSBP1 (117018157): single-stranded DNA-binding protein, mitochondrial [K03111]
- TOP3A (117012829): DNA topoisomerase 3-alpha isoform X1 [K03165; EC 5.6.2.1]
- TOP3B (117017657): DNA topoisomerase 3-beta-1 isoform X1 [K03165; EC 5.6.2.1]
- POLD3 (117031238): DNA polymerase delta subunit 3 [K03504]
- POLD4 (117029943): DNA polymerase delta subunit 4 [K03505]
- TP53 (117013763): cellular tumor antigen p53 [K04451]
- RAD51 (117023052): DNA repair protein RAD51 homolog 1 isoform X1 [K04482]
- ATM (117030407): serine-protein kinase ATM isoform X1 [K04728; EC 2.7.11.1]
- ATR (117014414): serine/threonine-protein kinase ATR isoform X1 [K06640; EC 2.7.11.1]
- CHEK2 (117017741): serine/threonine-protein kinase Chk2 [K06641; EC 2.7.11.1]
- RAD17 (117024683): cell cycle checkpoint protein RAD17 isoform X1 [K06662]
- RPA1 (117013963): replication protein A 70 kDa DNA-binding subunit [K07466]
- MLH1 (117037312): DNA mismatch repair protein Mlh1 isoform X1 [K08734]
- MSH6 (117032747): DNA mismatch repair protein Msh6 [K08737]
- BRCA2 (117021051): LOW QUALITY PROTEIN: breast cancer type 2 susceptibility protein [K08775]
- MUS81 (117030012): crossover junction endonuclease MUS81 isoform X1 [K08991; EC 3.1.22.-]
- SLX4 (117019536): structure-specific endonuclease subunit SLX4 isoform X1 [K10484]
- UBE2N (117029155): ubiquitin-conjugating enzyme E2 N [K10580; EC 2.3.2.23]
- HERC2 (117018951): E3 ubiquitin-protein ligase HERC2 isoform X1 [K10595; EC 2.3.2.26]
- BRCA1 (117013957): breast cancer type 1 susceptibility protein isoform X1 [K10605; EC 2.3.2.27]
- RAD18 (117037315): E3 ubiquitin-protein ligase RAD18 isoform X1 [K10627; EC 2.3.2.27]
- RNF8 (117018167): E3 ubiquitin-protein ligase RNF8 isoform X1 [K10667; EC 2.3.2.27]
- BARD1 (117025468): BRCA1-associated RING domain protein 1 [K10683]
- 117012801: ubiquitin-conjugating enzyme E2 variant 1-like [K10704]
- UBE2V1 (117015782): ubiquitin-conjugating enzyme E2 variant 1 isoform X1 [K10704]
- 117017339: ubiquitin-conjugating enzyme E2 variant 1-like [K10704]
- 117017443: LOW QUALITY PROTEIN: ubiquitin-conjugating enzyme E2 variant 1-like [K10704]
- 117024159: ubiquitin-conjugating enzyme E2 variant 2-like [K10704]
- 117027962: LOW QUALITY PROTEIN: ubiquitin-conjugating enzyme E2 variant 1-like [K10704]
- 117033271: ubiquitin-conjugating enzyme E2 variant 2-like [K10704]
- 117033958: ubiquitin-conjugating enzyme E2 variant 1-like isoform X1 [K10704]
- UBE2V2 (117034199): ubiquitin-conjugating enzyme E2 variant 2 isoform X1 [K10704]
- TOPBP1 (117036918): DNA topoisomerase 2-binding protein 1 isoform X1 [K10728]
- RECQL4 (117033838): ATP-dependent DNA helicase Q4 [K10730; EC 5.6.2.4]
- RPA2 (117027699): replication protein A 32 kDa subunit isoform X1 [K10739]
- RPA3 (117012125): replication protein A 14 kDa subunit [K10740]
- RPA4 (117023340): replication protein A 30 kDa subunit [K10741]
- DNA2 (117035773): LOW QUALITY PROTEIN: DNA replication ATP-dependent helicase/nuclease DNA2 [K10742; EC 5.6.2.3, 3.1.-.-]
- EXO1 (117018571): exonuclease 1 [K10746; EC 3.1.-.-]
- LIG1 (117035168): LOW QUALITY PROTEIN: DNA ligase 1 [K10747; EC 6.5.1.1, 6.5.1.6, 6.5.1.7]
- MRE11 (117031213): double-strand break repair protein MRE11 isoform X1 [K10865]
- RAD50 (117016826): DNA repair protein RAD50 isoform X1 [K10866; EC 3.6.-.-]
- NBN (117033656): nibrin isoform X1 [K10867]
- RAD51B (117023863): DNA repair protein RAD51 homolog 2 isoform X1 [K10869]
- RAD51C (117014096): DNA repair protein RAD51 homolog 3 isoform X1 [K10870]
- RAD51D (117012951): DNA repair protein RAD51 homolog 4 isoform X1 [K10871]
- RAD52 (117028343): LOW QUALITY PROTEIN: DNA repair protein RAD52 homolog [K10873]
- RAD54L (117026816): DNA repair and recombination protein RAD54-like isoform X1 [K10875; EC 5.6.2.-]
- RAD54B (117033955): DNA repair and recombination protein RAD54B isoform X1 [K10877; EC 5.6.2.-]
- XRCC2 (117018232): DNA repair protein XRCC2 [K10879]
- XRCC3 (117023592): DNA repair protein XRCC3 [K10880]
- SEM1 (117012373): LOW QUALITY PROTEIN: 26S proteasome complex subunit SEM1 [K10881]
- 117026307: 26S proteasome complex subunit SEM1 [K10881]
- EME1 (117013261): crossover junction endonuclease EME1 [K10882; EC 3.1.22.-]
- FANCM (117024172): Fanconi anemia group M protein isoform X1 [K10896]
- PALB2 (117019599): partner and localizer of BRCA2 isoform X1 [K10897]
- WRN (117021697): Werner syndrome ATP-dependent helicase isoform X1 [K10900; EC 5.6.2.4]
- BLM (117018967): Bloom syndrome protein isoform X1 [K10901; EC 5.6.2.4]
- RECQL5 (117013989): ATP-dependent DNA helicase Q5 [K10902; EC 5.6.2.4]
- HUS1 (117012465): checkpoint protein HUS1 isoform X1 [K10903]
- ATRIP (117037224): ATR-interacting protein isoform X1 [K10905]
- RMI1 (117031533): recQ-mediated genome instability protein 1 [K10990]
- RAD9A (117029939): cell cycle checkpoint control protein RAD9A [K10994; EC 3.1.11.2]
- RTEL1 (117016314): regulator of telomere elongation helicase 1 isoform X1 [K11136; EC 5.6.2.3]
- 117012383: histone H2A.V [K11251]
- 117014444: histone H2A type 2-B [K11251]
- 117014445: histone H2A type 2-C [K11251]
- 117014499: histone H2A type 2-A [K11251]
- 117014500: histone H2A type 2-A [K11251]
- 117014577: histone H2A type 1-H-like [K11251]
- 117014807: histone H2A type 1-A [K11251]
- 117015317: histone H2A type 1 [K11251]
- 117015318: histone H2A type 1 [K11251]
- 117015319: histone H2A type 1 [K11251]
- 117015320: histone H2A type 1 [K11251]
- 117015321: histone H2A type 1 [K11251]
- 117015322: histone H2A type 1 [K11251]
- 117015324: histone H2A type 1 [K11251]
- 117015325: histone H2A type 1 [K11251]
- 117015326: histone H2A type 1 [K11251]
- 117015327: histone H2A type 1-H-like [K11251]
- 117015348: histone H2A type 1-like [K11251]
- 117015349: histone H2A type 1 [K11251]
- 117016396: core histone macro-H2A.1 isoform X1 [K11251]
- 117016508: histone H2A type 3 [K11251]
- 117018192: histone H2A.Z-like [K11251]
- 117021938: histone H2A.Z [K11251]
- 117023129: histone H2A-Bbd type 1-like [K11251]
- 117029315: histone H2A.J [K11251]
- 117029595: histone H2AX [K11251]
- 117029831: histone H2A.Z-like [K11251]
- 117030243: histone H2A-Bbd type 2/3-like [K11251]
- 117030293: histone H2A-Bbd type 2/3-like [K11251]
- 117035990: LOW QUALITY PROTEIN: core histone macro-H2A.2 [K11251]
- 117036728: histone H2A.Z-like [K11251]
- PDS5B (117021508): sister chromatid cohesion protein PDS5 homolog B [K11267]
- PDS5A (117022127): sister chromatid cohesion protein PDS5 homolog A [K11267]
- 117011892: histone H1x [K11275]
- H1-5 (117015307): histone H1.5 [K11275]
- H1-4 (117015308): histone H1.4 [K11275]
- 117015309: histone H1.3 [K11275]
- 117015310: histone H1.4-like [K11275]
- H1-1 (117015311): histone H1.1 [K11275]
- 117015312: histone H1.2 [K11275]
- 117029310: histone H1.0 [K11275]
- 117031277: histone H1.0 [K11275]
- 117034682: histone H1.0-like [K11275]
- BRCC3 (117027213): lys-63-specific deubiquitinase BRCC36 isoform X1 [K11864; EC 3.4.19.-]
- BABAM2 (117033380): BRISC and BRCA1-A complex member 2 [K12173]
- PIF1 (117023916): ATP-dependent DNA helicase PIF1 isoform X1 [K15255; EC 5.6.2.3]
- GEN1 (117032890): flap endonuclease GEN homolog 1 isoform X1 [K15338; EC 3.1.-.-]
- BRIP1 (117014044): Fanconi anemia group J protein isoform X1 [K15362; EC 5.6.2.3]
- RMI2 (117019818): recQ-mediated genome instability protein 2 [K15365]
- PIAS4 (117038101): E3 SUMO-protein ligase PIAS4 [K16065; EC 2.3.2.27]
- SYCP3 (117028350): synaptonemal complex protein 3 [K19528]
- RBBP8 (117011897): DNA endonuclease RBBP8 isoform X1 [K20773; EC 3.1.-.-]
- ABRAXAS1 (117022187): BRCA1-A complex subunit Abraxas 1 isoform X1 [K20774]
- UIMC1 (117016639): BRCA1-A complex subunit RAP80 isoform X1 [K20775]
- BABAM1 (117038209): BRISC and BRCA1-A complex member 1 [K20776]
- 117031889: LOW QUALITY PROTEIN: E3 ubiquitin-protein ligase RNF168-like [K20779; EC 2.3.2.31]
- RNF168 (117036458): E3 ubiquitin-protein ligase RNF168 isoform X1 [K20779; EC 2.3.2.31]
- MDC1 (117020219): LOW QUALITY PROTEIN: mediator of DNA damage checkpoint protein 1 [K20780]
- TP53BP1 (117023320): tumor suppressor p53-binding protein 1 [K20915]
- 117025071: LOW QUALITY PROTEIN: E3 SUMO-protein ligase NSE2-like [K22756; EC 2.3.2.-]
- 117032717: E3 SUMO-protein ligase NSE2-like [K22756; EC 2.3.2.-]
- NSMCE2 (117034010): E3 SUMO-protein ligase NSE2 isoform X1 [K22756; EC 2.3.2.-]
- FIGNL1 (117012171): fidgetin-like protein 1 isoform X1 [K22766; EC 5.6.2.-]
- SMC5 (117032261): structural maintenance of chromosomes protein 5 isoform X1 [K22803]
- SMC6 (117032889): structural maintenance of chromosomes protein 6 [K22804]
- NSMCE1 (117019611): non-structural maintenance of chromosomes element 1 homolog isoform X1 [K22817; EC 2.3.2.27]
- NSMCE3 (117018960): non-structural maintenance of chromosomes element 3 homolog [K22823]
- NSMCE4A (117036299): non-structural maintenance of chromosomes element 4 homolog A [K22825]
- ZSWIM7 (117013485): zinc finger SWIM domain-containing protein 7 isoform X1 [K25770]
- 117024954: zinc finger SWIM domain-containing protein 7 [K25770]
- SWSAP1 (117038300): ATPase SWSAP1 [K25771]
- SLF1 (117025013): SMC5-SMC6 complex localization factor protein 1 isoform X1 [K26126]
- SLF2 (117036034): SMC5-SMC6 complex localization factor protein 2 isoform X1 [K26127]
